Path2Models BMID000000141266: One carbon pool by folate
Organism: Candida glabrata (strain ATCC 2001 / CBS 138 / JCM 3761 / NBRC 0622 / NRRL Y-65)
24 reactions and 17 genes.
The model assigns no subsystems; reactions are grouped by the KEGG pathway of their KEGG reaction, so a group may be only a fragment of its pathway. Arrows are two-way because the pipeline did not curate directions.

1. 5,10-Methylenetetrahydrofolate:dUMP C-methyltransferase (MNXR5095_i), EC 2.1.1.45
   (6R)-5,10-methylenetetrahydrofolate + dUMP ⇌ dTMP + dihydrofolate(2-)  (intracellular)
   Genes: CAGL0K05467g

2. 5,6,7,8-tetrahydrofolate:NAD+ oxidoreductase (MNXR14705_i), EC 1.5.1.3
   H(+) + NADH(2-) + dihydrofolate(2-) ⇌ (6S)-5,6,7,8-tetrahydrofolate + NAD(+)  (intracellular)
   Genes: CAGL0J00385g or CAGL0J03894g or CAGL0L11044g

3. 5,10-methylenetetrahydrofolate:NAD+ oxidoreductase (MNXR3643_i), EC 1.5.1.15, 1.5.1.5
   (6R)-5,10-methylenetetrahydrofolate + NAD(+) ⇌ NADH(2-) + (6R)-5,10-methenyltetrahydrofolate  (intracellular)
   Genes: CAGL0G02189g or CAGL0K00913g or CAGL0M01694g

4. R04326 (MNXR15637_i), EC 2.1.2.2
   H2O + N(1)-(5-phospho-D-ribosyl)glycinamide(1-) + (6R)-5,10-methenyltetrahydrofolate ⇌ 2 H(+) + N(2)-formyl-N(1)-(5-phospho-D-ribosyl)glycinamide(2-) + (6S)-5,6,7,8-tetrahydrofolate  (intracellular)
   Genes: CAGL0F02761g

5. 10-Formyltetrahydrofolate:5'-phosphoribosylglycinamide formyltransferase (MNXR2551_i), EC 2.1.2.2
   H(+) + N(2)-formyl-N(1)-(5-phospho-D-ribosyl)glycinamide(2-) + (6S)-5,6,7,8-tetrahydrofolate ⇌ 10-formyltetrahydrofolate(2-) + N(1)-(5-phospho-D-ribosyl)glycinamide(1-)  (intracellular)
   Genes: CAGL0F02761g or CAGL0A03366g or CAGL0K00913g or CAGL0M01694g

6. 10-Formyltetrahydrofolate:5'-phosphoribosyl-5-amino-4-imidazolecarboxamide formyltransferase (MNXR588_i), EC 2.1.2.3
   10-formyltetrahydrofolate(2-) + 5-amino-1-(5-phospho-D-ribosyl)imidazole-4-carboxamide(2-) ⇌ 5-formamido-1-(5-phospho-D-ribosyl)imidazole-4-carboxamide(2-) + (6S)-5,6,7,8-tetrahydrofolate  (intracellular)
   Genes: CAGL0A03366g or CAGL0F02761g or CAGL0K00913g or CAGL0M01694g

7. 5,10-Methylenetetrahydrofolate:glycine hydroxymethyltransferase (MNXR2619_i), EC 2.1.2.1
   (6R)-5,10-methylenetetrahydrofolate + H2O + glycine ⇌ L-serine + (6S)-5,6,7,8-tetrahydrofolate  (intracellular)
   Genes: CAGL0F01749g or CAGL0I09284g or CAGL0D04356g

8. S-aminomethyldihydrolipoylprotein:(6S)-tetrahydrofolate aminomethyltransferase (ammonia-forming) (MNXR55550_i), EC 2.1.2.10
   NH4(+) + dihydrolipoylprotein + (6R)-5,10-methylenetetrahydrofolate ⇌ (6S)-5,6,7,8-tetrahydrofolate + S(8)-aminomethyldihydrolipoylprotein  (intracellular)
   Genes: CAGL0D04356g or CAGL0F01749g or CAGL0I09284g

9. 5,6,7,8-tetrahydrofolate:NADP+ oxidoreductase (MNXR1561_i), EC 1.5.1.3
   H(+) + dihydrofolate(2-) + NADPH ⇌ NADP(+) + (6S)-5,6,7,8-tetrahydrofolate  (intracellular)
   Genes: CAGL0J00385g or CAGL0J03894g or CAGL0L11044g

10. dihydrofolate:NADP+ oxidoreductase (MNXR2269_i), EC 1.5.1.3
   H(+) + NADPH + folate ⇌ dihydrofolate(2-) + NADP(+)  (intracellular)
   Genes: CAGL0J00385g or CAGL0J03894g or CAGL0L11044g

11. dihydrofolate:NAD+ oxidoreductase (MNXR14999_i), EC 1.5.1.3
   H(+) + NADH(2-) + folate ⇌ dihydrofolate(2-) + NAD(+)  (intracellular)
   Genes: CAGL0J00385g or CAGL0J03894g or CAGL0L11044g

12. 5-methyltetrahydrofolate:NAD+ oxidoreductase (MNXR3644_i), EC 1.5.1.20
   H(+) + NADH(2-) + (6R)-5,10-methylenetetrahydrofolate ⇌ 5-methyltetrahydrofolate(2-) + NAD(+)  (intracellular)
   Genes: CAGL0F07029g or CAGL0J09504g

13. 5-methyltetrahydrofolate:NADP+ oxidoreductase (MNXR3645_i), EC 1.5.1.20, 1.7.99.5
   H(+) + (6R)-5,10-methylenetetrahydrofolate + NADPH ⇌ 5-methyltetrahydrofolate(2-) + NADP(+)  (intracellular)
   Genes: CAGL0F07029g or CAGL0J09504g

14. 5-Methyltetrahydrofolate:L-homocysteine S-methyltransferase (MNXR3495_i), EC 2.1.1.13, 2.1.1.14
   L-methionine zwitterion + (6S)-5,6,7,8-tetrahydrofolate ⇌ homocysteine zwitterion + 5-methyltetrahydrofolate(2-)  (intracellular)
   Genes: CAGL0I04994g

15. 5-methyltetrahydrofolate:ferredoxin oxidoreductase (MNXR8683_i), EC 1.5.7.1
   2 H(+) + 2 reduced ferredoxin + (6R)-5,10-methylenetetrahydrofolate ⇌ 2 oxidized ferredoxin + 5-methyltetrahydrofolate(2-)  (intracellular)
   Genes: CAGL0F07029g or CAGL0J09504g

16. 5,10-methylenetetrahydrofolate:NADP+ oxidoreductase (MNXR3642_i), EC 1.5.1.5
   (6R)-5,10-methylenetetrahydrofolate + NADP(+) ⇌ (6R)-5,10-methenyltetrahydrofolate + NADPH  (intracellular)
   Genes: CAGL0K00913g or CAGL0M01694g or CAGL0G02189g

17. 5,10-Methenyltetrahydrofolate 5-hydrolase (decyclizing) (MNXR3641_i), EC 3.5.4.9, 6.3.4.3
   H2O + (6R)-5,10-methenyltetrahydrofolate ⇌ H(+) + 10-formyltetrahydrofolate(2-)  (intracellular)
   Genes: CAGL0K00913g or CAGL0M01694g

18. 10-Formyltetrahydrofolate:L-methionyl-tRNA N-formyltransferase (MNXR55425_i), EC 2.1.2.9
   (6S)-5,6,7,8-tetrahydrofolate + N-formylmethionyl-tRNA(fMet) ⇌ 10-formyltetrahydrofolate(2-) + Met-tRNA(Met)  (intracellular)
   Genes: CAGL0E02871g

19. Formate:tetrahydrofolate ligase (ADP-forming) (MNXR2319_i), EC 3.5.4.9, 6.3.4.3
   ATP + formate + (6S)-5,6,7,8-tetrahydrofolate ⇌ 10-formyltetrahydrofolate(2-) + ADP + phosphate  (intracellular)
   Genes: CAGL0K00913g or CAGL0M01694g or CAGL0A03366g or CAGL0F02761g

20. 5-Formyltetrahydrofolate cyclo-ligase (ADP-forming) (MNXR55443_i), EC 6.3.3.2
   H(+) + ATP + 5-Formyltetrahydrofolate ⇌ H(+) + (6R)-5,10-methenyltetrahydrofolate + ADP + phosphate  (intracellular)
   Genes: CAGL0F09185g

21. S-Aminomethyldihydrolipoylprotein:(6S)-tetrahydrofolate aminomethyltransferase (ammonia-forming) (MNXR55428_i), EC 2.1.2.10
   H2O + (6R)-5,10-methenyltetrahydrofolate ⇌ H(+) + 5-Formyltetrahydrofolate  (intracellular)
   Genes: CAGL0D04356g

22. 5,6,7,8-tetrahydrofolate:NADP+ oxidoreductase (MNXR14707_i), EC 1.5.1.3
   2 H(+) + 2 NADPH + folate ⇌ 2 NADP(+) + (6S)-5,6,7,8-tetrahydrofolate  (intracellular)
   Genes: CAGL0J00385g or CAGL0J03894g or CAGL0L11044g

23. 5,6,7,8-tetrahydrofolate:NAD+ oxidoreductase (MNXR14706_i), EC 1.5.1.3
   2 H(+) + 2 NADH(2-) + folate ⇌ (6S)-5,6,7,8-tetrahydrofolate + 2 NAD(+)  (intracellular)
   Genes: CAGL0J00385g or CAGL0J03894g or CAGL0L11044g

24. 5,10-Methylenetetrahydrofolate:D-alanine 2-hydroxymethyltransferase (MNXR14750_i), EC 2.1.2.7
   D-alanine zwitterion + (6R)-5,10-methylenetetrahydrofolate + H2O ⇌ 2-methylserine zwitterion + (6S)-5,6,7,8-tetrahydrofolate  (intracellular)
   Genes: CAGL0D04356g or CAGL0F01749g or CAGL0I09284g

Genes: CAGL0F02761g, CAGL0A03366g, CAGL0K00913g, CAGL0M01694g, CAGL0K05467g, CAGL0F01749g, CAGL0I09284g, CAGL0D04356g, CAGL0G02189g, CAGL0J00385g, CAGL0J03894g, CAGL0L11044g, CAGL0F07029g, CAGL0J09504g, CAGL0F09185g, CAGL0E02871g, CAGL0I04994g